Organism: Clostridium cavendishii DSM 21758. Proteins placed by automatic annotation (unreviewed entries).

Sub-pathway: L-asparagine from L-aspartate (ammonia route)
Step 1 of 1: aspartate--ammonia ligase (EC 6.3.1.1). Genes: asnA (SAMN02745163_03958, A0A1M6T5S1)
  L-aspartate + NH4(+) + ATP = L-asparagine + AMP + diphosphate + H(+) [RHEA:11372]

Pathway: L-asparagine biosynthesis (amino-acid biosynthesis) in Clostridium cavendishii DSM 21758.
